7,8-dihydroneopterin triphosphate biosynthesis in Meridianimarinicoccus roseus

Class: Cofactor biosynthesis. Proteins placed by automatic annotation (unreviewed entries).

Sub-pathway: 7,8-dihydroneopterin triphosphate from GTP
Step 1 of 1: GTP cyclohydrolase I (EC 3.5.4.16). Genes: folE2 (DKT77_06600, A0A2V2LMJ9)
  GTP + H2O = 7,8-dihydroneopterin 3'-triphosphate + formate + H(+) [RHEA:17473]
